AGORA2 Timonella senegalensis JC301: Transport, extracellular
Organism: Timonella senegalensis JC301
106 reactions and 73 genes.

1. 1,2 diacylglycerol transport (extracellular to cytoplasm, n-C18:0) (12DGR180ti)
   1,2-Diacyl-sn-glycerol (dioctadecanoyl, n-C18:0) [extracellular space] -> 1,2-Diacyl-sn-glycerol (dioctadecanoyl, n-C18:0) [cytosol]

2. meso-2,6-Diaminoheptanedioate transport via proton symport, reversible (26DAPt2r)
   meso-2,6-Diaminoheptanedioate [extracellular space] + H+ [extracellular space] <-> meso-2,6-Diaminoheptanedioate [cytosol] + H+ [cytosol]

3. Acetaldehyde Reversible Transport (ACALDt)
   Acetaldehyde [extracellular space] <-> Acetaldehyde [cytosol]

4. N-Acetyl-D-glucosamine transport via PEP:Pyr PTS (ACGApts), EC 2.7.1.69
   N-acetyl-D-glucosamine [extracellular space] + Phosphoenolpyruvate [cytosol] -> N-acetyl-D-glucosamine 6-phosphate(2-) [cytosol] + Pyruvate [cytosol]
   Genes: HGSM_RS09620 and unknown genes

5. acetate transporter (ACtr)
   Acetate [extracellular space] <-> Acetate [cytosol]

6. L-alanyl-L-aspartate transport via ABC system (ALAASPabc)
   L-alanyl-L-aspartate [extracellular space] + ATP [cytosol] + H2O [cytosol] -> ADP [cytosol] + L-alanyl-L-aspartate [cytosol] + H+ [cytosol] + phosphate [cytosol]
   Genes: HGSM_RS11935 or (HGSM_RS11245 or HGSM_RS08275) or (HGSM_RS02065 or HGSM_RS03700 or HGSM_RS08265)

7. L-alanyl-L-glutamine transport via ABC system (ALAGLNabc)
   L-alanyl-L-glutamine [extracellular space] + ATP [cytosol] + H2O [cytosol] -> ADP [cytosol] + L-alanyl-L-glutamine [cytosol] + H+ [cytosol] + phosphate [cytosol]
   Genes: HGSM_RS11935 or (HGSM_RS11245 or HGSM_RS08275) or (HGSM_RS02065 or HGSM_RS03700 or HGSM_RS08265)

8. L-alanyl-L-glutamate transport via ABC system (ALAGLUabc)
   L-alanyl-L-glutamate [extracellular space] + ATP [cytosol] + H2O [cytosol] -> ADP [cytosol] + L-alanyl-L-glutamate [cytosol] + H+ [cytosol] + phosphate [cytosol]
   Genes: HGSM_RS11935 or (HGSM_RS11245 or HGSM_RS08275) or (HGSM_RS08265 or HGSM_RS03700 or HGSM_RS02065)

9. L-alanylglycine transport via ABC system (ALAGLYabc)
   L-alanylglycine [extracellular space] + ATP [cytosol] + H2O [cytosol] -> ADP [cytosol] + L-alanylglycine [cytosol] + H+ [cytosol] + phosphate [cytosol]
   Genes: HGSM_RS11935 or (HGSM_RS11245 or HGSM_RS08275) or (HGSM_RS02065 or HGSM_RS03700 or HGSM_RS08265)

10. L-alanyl-L-histidine transport via ABC system (ALAHISabc)
   L-alanyl-L-histidine [extracellular space] + ATP [cytosol] + H2O [cytosol] -> ADP [cytosol] + L-alanyl-L-histidine [cytosol] + H+ [cytosol] + phosphate [cytosol]
   Genes: HGSM_RS11935 or (HGSM_RS11245 or HGSM_RS08275) or (HGSM_RS02065 or HGSM_RS08265 or HGSM_RS03700)

11. L-alanyl-L-leucine transport via ABC system (ALALEUabc)
   L-alanyl-L-leucine [extracellular space] + ATP [cytosol] + H2O [cytosol] -> ADP [cytosol] + L-alanyl-L-leucine [cytosol] + H+ [cytosol] + phosphate [cytosol]
   Genes: HGSM_RS11935 or (HGSM_RS11245 or HGSM_RS08275) or (HGSM_RS08265 or HGSM_RS03700 or HGSM_RS02065)

12. L-alanyl-L-threonine transport via ABC system (ALATHRabc)
   L-alanyl-L-threonine [extracellular space] + ATP [cytosol] + H2O [cytosol] -> ADP [cytosol] + L-alanyl-L-threonine [cytosol] + H+ [cytosol] + phosphate [cytosol]
   Genes: HGSM_RS11935 or (HGSM_RS08275 or HGSM_RS11245) or (HGSM_RS03700 or HGSM_RS08265 or HGSM_RS02065)

13. arbutin transport via PEP:Pyr PTS (ARBTpts)
   Arbutin [extracellular space] + Phosphoenolpyruvate [cytosol] -> Arbutin 6-phosphate [cytosol] + Pyruvate [cytosol]
   Genes: HGSM_RS09620 and unknown genes

14. L-arabinose transport via ABC system (ARBabc), EC 3.6.3.17
   L-arabinose [extracellular space] + ATP [cytosol] + H2O [cytosol] -> ADP [cytosol] + L-arabinose [cytosol] + H+ [cytosol] + phosphate [cytosol]
   Genes: (HGSM_RS08735 or HGSM_RS00885 or HGSM_RS00890) or (HGSM_RS00880 or HGSM_RS08725) or (HGSM_RS00875 or HGSM_RS08730)

15. L arginine transport in via proton symport (ARGt2)
   L-arginine [extracellular space] + H+ [extracellular space] -> L-arginine [cytosol] + H+ [cytosol]

16. Y+Lat2 Utilized Transport (r1667)
   L-arginine [extracellular space] + Ornithine [cytosol] <-> L-arginine [cytosol] + Ornithine [extracellular space]
   Genes: HGSM_RS02365

17. L-asparagine reversible transport via proton symport (ASNt2r)
   L-asparagine [extracellular space] + H+ [extracellular space] <-> L-asparagine [cytosol] + H+ [cytosol]

18. arsenite transport via diffusion (ASO3t)
   arsenite [extracellular space] <-> arsenite [cytosol]
   Genes: HGSM_RS03130

19. Arsenate transport via permease (ASO4t)
   arsenate [extracellular space] <-> arsenate [cytosol]
   Genes: HGSM_RS03130

20. Calcium transport via proton antiport, irreversible (CAt4i)
   calcium(2+) [extracellular space] + H+ [cytosol] -> calcium(2+) [cytosol] + H+ [extracellular space]

21. cadmium transport out via ABC system (CD2abc1), EC 3.6.3.3, 3.6.3.46
   ATP [cytosol] + Cadmium [cytosol] + H2O [cytosol] -> ADP [cytosol] + Cadmium [extracellular space] + H+ [cytosol] + phosphate [cytosol]
   Genes: HGSM_RS07560 or HGSM_RS11810 or HGSM_RS03255 or HGSM_RS03165 or HGSM_RS03830

22. cadmium transport out via antiport, reversible (CD2t6r)
   Cadmium [cytosol] + H+ [extracellular space] + potassium [extracellular space] <-> Cadmium [extracellular space] + H+ [cytosol] + potassium [cytosol]
   Genes: HGSM_RS01170

23. potassium transport via uniport reversible (facilitated diffusion) (Kt1r)
   potassium [extracellular space] <-> potassium [cytosol]

24. potassium proton antiporter irreversible (Kt3)
   H+ [extracellular space] + potassium [cytosol] -> H+ [cytosol] + potassium [extracellular space]
   Genes: HGSM_RS00865 or (HGSM_RS06160 or HGSM_RS06155 or HGSM_RS00870)

25. H+/K+ Gastric/Non-Gastric P-ATPase And ABC ATPase (HKt), EC 3.6.3.10, 3.6.3.12
   ATP [cytosol] + H2O [cytosol] + potassium [extracellular space] -> ADP [cytosol] + H+ [extracellular space] + potassium [cytosol] + phosphate [cytosol]
   Genes: HGSM_RS05320 or HGSM_RS05325 or HGSM_RS05315

26. Zinc transport out via antiport (ZN2t4)
   H+ [extracellular space] + potassium [extracellular space] + Zinc [cytosol] <-> H+ [cytosol] + potassium [cytosol] + Zinc [extracellular space]
   Genes: HGSM_RS01170

27. zinc transport via ABC system (ZNabc), EC 3.6.3.5
   ATP [cytosol] + H2O [cytosol] + Zinc [extracellular space] -> ADP [cytosol] + H+ [cytosol] + phosphate [cytosol] + Zinc [cytosol]
   Genes: unknown gene and HGSM_RS05535 and HGSM_RS05545

28. L-cysteinylglycine transport via ABC system (CGLYabc)
   ATP [cytosol] + L-cysteinylglycine [extracellular space] + H2O [cytosol] -> ADP [cytosol] + L-cysteinylglycine [cytosol] + H+ [cytosol] + phosphate [cytosol]
   Genes: HGSM_RS11935 or (HGSM_RS11245 or HGSM_RS08275) or (HGSM_RS08265 or HGSM_RS03700 or HGSM_RS02065)

29. choline transport via proton symport, reversible (CHLt2r)
   Choline [extracellular space] + H+ [extracellular space] <-> Choline [cytosol] + H+ [cytosol]
   Genes: HGSM_RS02700

30. CO2 Transporter via Diffusion (CO2t)
   CO2 [extracellular space] <-> CO2 [cytosol]

31. cobalt transport in/out via permease (no H+) (COBALTt5)
   Co2+ [cytosol] <-> Co2+ [extracellular space]
   Genes: HGSM_RS09140

32. D-Alanine Transport via Proton Symport (DALAt2r)
   D-alanine [extracellular space] + H+ [extracellular space] <-> D-alanine [cytosol] + H+ [cytosol]
   Genes: HGSM_RS05085 or (HGSM_RS05085 and unknown gene)

33. Dextrin uptake via ABC transporter (DEXTRINabc)
   ATP [cytosol] + Dextrin [extracellular space] + H2O [cytosol] -> ADP [cytosol] + Dextrin [cytosol] + H+ [cytosol] + phosphate [cytosol]

34. Deoxyribose transport via ABC system (DRIBabc)
   ATP [cytosol] + 2-deoxy-D-ribose [extracellular space] + H2O [cytosol] -> ADP [cytosol] + 2-deoxy-D-ribose [cytosol] + H+ [cytosol] + phosphate [cytosol]
   Genes: (HGSM_RS04430 or HGSM_RS03570) and unknown genes and (HGSM_RS04425 or HGSM_RS03575 or HGSM_RS03995)

35. d_Serine transport via proton symport (DSERt2r)
   H+ [extracellular space] + D-serine [extracellular space] <-> H+ [cytosol] + D-serine [cytosol]
   Genes: HGSM_RS05085

36. ethanol reversible transport via proton symport (ETOHt2r)
   Ethanol [extracellular space] + H+ [extracellular space] <-> Ethanol [cytosol] + H+ [cytosol]

37. iron (II) transport via ABC system (FE2abc)
   ATP [cytosol] + Fe2+ [extracellular space] + H2O [cytosol] -> ADP [cytosol] + Fe2+ [cytosol] + H+ [cytosol] + phosphate [cytosol]
   Genes: HGSM_RS05225

38. iron (III) transport via ABC system (FE3abc), EC 3.6.3.30
   ATP [cytosol] + Fe3+ [extracellular space] + H2O [cytosol] -> ADP [cytosol] + Fe3+ [cytosol] + H+ [cytosol] + phosphate [cytosol]

39. Folate Transport via Proton Symport (FOLt)
   Folate [extracellular space] + H+ [extracellular space] <-> Folate [cytosol] + H+ [cytosol]

40. formate transport in via proton symport (FORt2r)
   Formate [extracellular space] + H+ [extracellular space] <-> Formate [cytosol] + H+ [cytosol]
   Genes: HGSM_RS12870

41. D-fructose transport via PEP:Pyr PTS (FRUpts)
   D-Fructose [extracellular space] + Phosphoenolpyruvate [cytosol] -> D-Fructose 1-phosphate [cytosol] + Pyruvate [cytosol]
   Genes: unknown genes and HGSM_RS09620 and unknown gene

42. Galactitol transport via PEP:Pyr PTS (GALTpts)
   galactitol [extracellular space] + Phosphoenolpyruvate [cytosol] -> Galactitol 1-phosphate [cytosol] + Pyruvate [cytosol]
   Genes: unknown genes and HGSM_RS09620 and unknown gene

43. D-glucosamine transport via PEP:Pyr PTS (GAMpts)
   D-Glucosamine [extracellular space] + Phosphoenolpyruvate [cytosol] -> D-Glucosamine 6-phosphate [cytosol] + Pyruvate [cytosol]
   Genes: unknown gene and HGSM_RS09620

44. D-glucose transport via PEP:Pyr PTS (GLCpts)
   D-glucose [extracellular space] + Phosphoenolpyruvate [cytosol] -> D-Glucose 6-phosphate [cytosol] + Pyruvate [cytosol]
   Genes: unknown gene and HGSM_RS09620 and unknown genes

45. Glycyl-L-asparagine transport via ABC system (GLYASNabc)
   ATP [cytosol] + Glycyl-L-asparagine [extracellular space] + H2O [cytosol] -> ADP [cytosol] + Glycyl-L-asparagine [cytosol] + H+ [cytosol] + phosphate [cytosol]
   Genes: HGSM_RS11935 or (HGSM_RS11245 or HGSM_RS08275) or (HGSM_RS08265 or HGSM_RS03700 or HGSM_RS02065)

46. Glycyl-L-aspartate transport via ABC system (GLYASPabc)
   ATP [cytosol] + Glycyl-L-aspartate [extracellular space] + H2O [cytosol] -> ADP [cytosol] + Glycyl-L-aspartate [cytosol] + H+ [cytosol] + phosphate [cytosol]
   Genes: HGSM_RS11935 or (HGSM_RS08275 or HGSM_RS11245) or (HGSM_RS03700 or HGSM_RS08265 or HGSM_RS02065)

47. sn-Glycerol 3-phosphate transport via ABC system (GLYC3Pabc), EC 3.6.3.20
   ATP [cytosol] + Glycerol 3-phosphate [extracellular space] + H2O [cytosol] -> ADP [cytosol] + Glycerol 3-phosphate [cytosol] + H+ [cytosol] + phosphate [cytosol]
   Genes: HGSM_RS11445 or HGSM_RS12935 or HGSM_RS12925

48. Gly-Cys ABC transporter (GLYCYSabc)
   ATP [cytosol] + Gly-Cys [extracellular space] + H2O [cytosol] -> ADP [cytosol] + Gly-Cys [cytosol] + H+ [cytosol] + phosphate [cytosol]
   Genes: HGSM_RS11935 or (HGSM_RS11245 or HGSM_RS08275) or (HGSM_RS03700 or HGSM_RS08265 or HGSM_RS02065)

49. Glycerol Transport via Channel (GLYCt)
   Glycerol [cytosol] <-> Glycerol [extracellular space]
   Genes: HGSM_RS01040 or HGSM_RS01025

50. Glycyl-L-glutamine transport via ABC system (GLYGLNabc)
   ATP [cytosol] + Glycyl-L-glutamine [extracellular space] + H2O [cytosol] -> ADP [cytosol] + Glycyl-L-glutamine [cytosol] + H+ [cytosol] + phosphate [cytosol]
   Genes: HGSM_RS11935 or (HGSM_RS08275 or HGSM_RS11245) or (HGSM_RS08265 or HGSM_RS03700 or HGSM_RS02065)

51. Glycyl-L-glutamate transport via ABC system (GLYGLUabc)
   ATP [cytosol] + Glycyl-L-glutamate [extracellular space] + H2O [cytosol] -> ADP [cytosol] + Glycyl-L-glutamate [cytosol] + H+ [cytosol] + phosphate [cytosol]
   Genes: HGSM_RS11935 or (HGSM_RS11245 or HGSM_RS08275) or (HGSM_RS08265 or HGSM_RS03700 or HGSM_RS02065)

52. Transport of Glycylleucine by the Apical Pept1 Amino Acid Transporters (GLYLEUPEPT1tc)
   Glycylleucine [extracellular space] + H+ [extracellular space] -> Glycylleucine [cytosol] + H+ [cytosol]
   Genes: HGSM_RS11935 or (HGSM_RS11245 or HGSM_RS08275) or (HGSM_RS02065 or HGSM_RS08265 or HGSM_RS03700)

53. Glycyl-L-methionine transport via ABC system (GLYMETabc)
   ATP [cytosol] + Glycyl-L-methionine [extracellular space] + H2O [cytosol] -> ADP [cytosol] + Glycyl-L-methionine [cytosol] + H+ [cytosol] + phosphate [cytosol]
   Genes: HGSM_RS11935 or (HGSM_RS08275 or HGSM_RS11245) or (HGSM_RS02065 or HGSM_RS08265 or HGSM_RS03700)

54. Glycyl-L-phenylalanine transport via ABC system (GLYPHEabc)
   ATP [cytosol] + Glycylphenylalanine [extracellular space] + H2O [cytosol] -> ADP [cytosol] + Glycylphenylalanine [cytosol] + H+ [cytosol] + phosphate [cytosol]
   Genes: HGSM_RS11935 or (HGSM_RS08275 or HGSM_RS11245) or (HGSM_RS08265 or HGSM_RS03700 or HGSM_RS02065)

55. Glycyl-L-proline transport via ABC system (GLYPROabc)
   ATP [cytosol] + Glycylproline [extracellular space] + H2O [cytosol] -> ADP [cytosol] + Glycylproline [cytosol] + H+ [cytosol] + phosphate [cytosol]
   Genes: HGSM_RS11935 or (HGSM_RS08275 or HGSM_RS11245) or (HGSM_RS02065 or HGSM_RS03700 or HGSM_RS08265)

56. Glycyl-L-tyrosine transport via ABC system (GLYTYRabc)
   ATP [cytosol] + Glycyl-L-tyrosine [extracellular space] + H2O [cytosol] -> ADP [cytosol] + Glycyl-L-tyrosine [cytosol] + H+ [cytosol] + phosphate [cytosol]
   Genes: HGSM_RS11935 or (HGSM_RS11245 or HGSM_RS08275) or (HGSM_RS03700 or HGSM_RS08265 or HGSM_RS02065)

57. Glycine Reversible Transport via Proton Symport (GLYt2r)
   Glycine [extracellular space] + H+ [extracellular space] <-> Glycine [cytosol] + H+ [cytosol]
   Genes: HGSM_RS05085

58. H2O Transport via Diffusion (H2Ot)
   H2O [extracellular space] <-> H2O [cytosol]

59. Heme transport via ABC system (HEMEti), EC 3.6.3.41
   ATP [cytosol] + H2O [cytosol] + Protoheme [extracellular space] -> ADP [cytosol] + H+ [cytosol] + Protoheme [cytosol] + phosphate [cytosol]

60. Mercury (Hg+2) ABC transporter (HG2abc)
   ATP [cytosol] + H2O [cytosol] + Hg2+ [cytosol] -> ADP [cytosol] + H+ [cytosol] + Hg2+ [extracellular space] + phosphate [cytosol]
   Genes: HGSM_RS07560 or HGSM_RS11810 or HGSM_RS03255 or HGSM_RS03830 or HGSM_RS03165

61. Hypoxanthine Transport (HYXNt)
   Hypoxanthine [extracellular space] <-> Hypoxanthine [cytosol]
   Genes: HGSM_RS11580

62. maltohexaose transport via ABC system (MALTHXabc)
   ATP [cytosol] + H2O [cytosol] + Maltohexaose [extracellular space] -> ADP [cytosol] + H+ [cytosol] + Maltohexaose [cytosol] + phosphate [cytosol]
   Genes: (HGSM_RS05595 or HGSM_RS03900) or HGSM_RS05600 or (HGSM_RS05590 or HGSM_RS11410)

63. Maltotriose transport via ABC system (MALTTRabc), EC 3.6.3
   ATP [cytosol] + H2O [cytosol] + maltotriose [extracellular space] -> ADP [cytosol] + H+ [cytosol] + maltotriose [cytosol] + phosphate [cytosol]
   Genes: (HGSM_RS11410 or HGSM_RS05590) and (HGSM_RS05595 or HGSM_RS03900) and unknown gene and HGSM_RS05600

64. maltose transport via ABC system (MALTabc), EC 3.6.3.19
   ATP [cytosol] + H2O [cytosol] + Maltose [extracellular space] -> ADP [cytosol] + H+ [cytosol] + Maltose [cytosol] + phosphate [cytosol]
   Genes: HGSM_RS05600 and (HGSM_RS03900 or HGSM_RS05595) and (HGSM_RS11410 or HGSM_RS05590)

65. maltose transport via PEP:Pyr PTS (MALTpts)
   Maltose [extracellular space] + Phosphoenolpyruvate [cytosol] -> Maltose 6-phosphate [cytosol] + Pyruvate [cytosol]
   Genes: unknown genes and HGSM_RS09620

66. D-mannose transport via PEP:Pyr PTS (MANpts)
   D-Mannose [extracellular space] + Phosphoenolpyruvate [cytosol] -> D-Mannose 6-phosphate [cytosol] + Pyruvate [cytosol]
   Genes: unknown gene and HGSM_RS09620 and unknown genes

67. L-methionyl-L-alanine transport via ABC system (METALAabc)
   ATP [cytosol] + H2O [cytosol] + L-methionyl-L-alanine [extracellular space] -> ADP [cytosol] + H+ [cytosol] + L-methionyl-L-alanine [cytosol] + phosphate [cytosol]
   Genes: HGSM_RS11935 or (HGSM_RS08275 or HGSM_RS11245) or (HGSM_RS02065 or HGSM_RS03700 or HGSM_RS08265)

68. D-methionine transport via ABC system (METDabc)
   ATP [cytosol] + H2O [cytosol] + D-Methionine [extracellular space] -> ADP [cytosol] + H+ [cytosol] + D-Methionine [cytosol] + phosphate [cytosol]
   Genes: HGSM_RS01350 and HGSM_RS01360 and unknown gene

69. L-methionine S-oxide transport via ABC system (METSOX1abc)
   ATP [cytosol] + H2O [cytosol] + L-Methionine Sulfoxide [extracellular space] -> ADP [cytosol] + H+ [cytosol] + L-Methionine Sulfoxide [cytosol] + phosphate [cytosol]
   Genes: unknown gene and HGSM_RS01350 and HGSM_RS01360

70. L-methionine R-oxide transport via ABC system (METSOX2abc)
   ATP [cytosol] + H2O [cytosol] + L-methionine-R-sulfoxide [extracellular space] -> ADP [cytosol] + H+ [cytosol] + L-methionine-R-sulfoxide [cytosol] + phosphate [cytosol]
   Genes: unknown gene and HGSM_RS01360 and HGSM_RS01350

71. L-methionine transport via ABC system (METabc)
   ATP [cytosol] + H2O [cytosol] + L-methionine [extracellular space] -> ADP [cytosol] + H+ [cytosol] + L-methionine [cytosol] + phosphate [cytosol]
   Genes: unknown gene and HGSM_RS01350 and HGSM_RS01360

72. mannitol transport via PEP:Pyr PTS (MNLpts)
   D-Mannitol [extracellular space] + Phosphoenolpyruvate [cytosol] -> D-Mannitol 1-phosphate [cytosol] + Pyruvate [cytosol]
   Genes: unknown genes and HGSM_RS09620

73. manganese transport in via proton symport (MNt2)
   H+ [extracellular space] + Mn2+ [extracellular space] -> H+ [cytosol] + Mn2+ [cytosol]
   Genes: HGSM_RS03110

74. Sodium Proton Antiporter (H:Na Is 1:1) (NAt3_1)
   H+ [extracellular space] + Sodium [cytosol] <-> H+ [cytosol] + Sodium [extracellular space]
   Genes: HGSM_RS02225 or HGSM_RS06670 or (unknown gene and HGSM_RS06670)

75. Transport of Ammonium ion (NH4tb), EC 3.2.1.18
   Ammonium [extracellular space] <-> Ammonium [cytosol]

76. nitrite transport in via proton symport, reversible (NO2t2r)
   H+ [extracellular space] + Nitrite [extracellular space] <-> H+ [cytosol] + Nitrite [cytosol]
   Genes: HGSM_RS06905

77. nitrate transport in via proton symport (NO3t2)
   H+ [extracellular space] + Nitrate [extracellular space] -> H+ [cytosol] + Nitrate [cytosol]
   Genes: HGSM_RS06905

78. O2 transport in via diffusion (O2t5i)
   O2 [extracellular space] -> O2 [cytosol]

79. Oxalate secretion by diffusion (OXAte)
   oxalate(2-) [cytosol] -> oxalate(2-) [extracellular space]

80. Lead (Pb+2) ABC transporter (PBt)
   ATP [cytosol] + H2O [cytosol] + Lead [cytosol] -> ADP [cytosol] + H+ [cytosol] + Lead [extracellular space] + phosphate [cytosol]
   Genes: HGSM_RS03830 or HGSM_RS03165 or HGSM_RS11810 or HGSM_RS07560 or HGSM_RS03255

81. phosphate transport via ABC system (PIabc), EC 3.6.3.27
   ATP [cytosol] + H2O [cytosol] + phosphate [extracellular space] -> ADP [cytosol] + H+ [cytosol] + 2 phosphate [cytosol]
   Genes: HGSM_RS11345 and HGSM_RS11340 and unknown gene and HGSM_RS11355

82. Transport of Orthophosphate (PIt6b), EC 3.2.1.18
   H+ [extracellular space] + phosphate [extracellular space] <-> H+ [cytosol] + phosphate [cytosol]
   Genes: HGSM_RS12900 or HGSM_RS12805

83. Diphosphate exporter (PPIte)
   Diphosphate [cytosol] -> Diphosphate [extracellular space]
   Genes: HGSM_RS12805 or HGSM_RS12900

84. riboflavin transport in via proton symport reversible (RIBFLVt2r)
   H+ [extracellular space] + Riboflavin [extracellular space] <-> H+ [cytosol] + Riboflavin [cytosol]

85. salicin transport via PEP:Pyr PTS (SALCpts)
   Phosphoenolpyruvate [cytosol] + Salicin [extracellular space] -> Pyruvate [cytosol] + Salicin 6-phosphate [cytosol]
   Genes: unknown genes and HGSM_RS09620

86. D sorbitol transport via PEPPyr PTS (SBTpts)
   Phosphoenolpyruvate [cytosol] + D-glucitol [extracellular space] -> Pyruvate [cytosol] + D-Sorbitol 6-phosphate [cytosol]
   Genes: unknown gene and HGSM_RS09620 and unknown genes

87. L-serine reversible transport via proton symport (SERt2r)
   H+ [extracellular space] + L-serine [extracellular space] <-> H+ [cytosol] + L-serine [cytosol]
   Genes: HGSM_RS05085

88. Siroheme transport via ABC system (SHEMEabc)
   ATP [cytosol] + H2O [cytosol] + Siroheme [extracellular space] -> ADP [cytosol] + H+ [cytosol] + phosphate [cytosol] + Siroheme [cytosol]

89. sulfate transport in via proton symport (SO4t2)
   H+ [extracellular space] + sulfate [extracellular space] <-> H+ [cytosol] + sulfate [cytosol]
   Genes: HGSM_RS11100 or HGSM_RS02755

90. spermidine transport via ABC system (SPMDabc), EC 3.6.3.31
   ATP [cytosol] + H2O [cytosol] + Spermidine [extracellular space] -> ADP [cytosol] + H+ [cytosol] + phosphate [cytosol] + Spermidine [cytosol]

91. succinate transport via proton symport (SUCCt2r)
   H+ [extracellular space] + Succinate [extracellular space] <-> H+ [cytosol] + Succinate [cytosol]

92. sucrose transport via PEP:Pyr PTS (SUCpts), EC 2.7.1.69
   Phosphoenolpyruvate [cytosol] + Sucrose [extracellular space] -> Pyruvate [cytosol] + Sucrose 6-phosphate [cytosol]
   Genes: unknown gene and HGSM_RS09620 and unknown genes

93. sulfate transport via ABC system (SULabc), EC 3.6.3.25
   ATP [cytosol] + H2O [cytosol] + sulfate [extracellular space] -> ADP [cytosol] + H+ [cytosol] + phosphate [cytosol] + sulfate [cytosol]
   Genes: HGSM_RS13120 and HGSM_RS13110 and HGSM_RS13105 and HGSM_RS13115

94. thiamine transport via ABC system (THMabc)
   ATP [cytosol] + H2O [cytosol] + Thiamin [extracellular space] -> ADP [cytosol] + H+ [cytosol] + phosphate [cytosol] + Thiamin [cytosol]
   Genes: HGSM_RS01680 and HGSM_RS01675 and unknown gene

95. trehalose transport via PEP:Pyr PTS (TREpts), EC 2.7.1.69
   Phosphoenolpyruvate [cytosol] + Trehalose [extracellular space] -> Pyruvate [cytosol] + alpha,alpha-Trehalose 6-phosphate [cytosol]
   Genes: unknown genes and HGSM_RS09620

96. thiosulfate transport via ABC system (TSULabc), EC 3.6.3.25
   ATP [cytosol] + H2O [cytosol] + thiosulfate(2-) [extracellular space] -> ADP [cytosol] + H+ [cytosol] + phosphate [cytosol] + thiosulfate(2-) [cytosol]
   Genes: HGSM_RS13105 or HGSM_RS13120

97. L-tyrosine reversible transport via proton symport (TYRt2r)
   H+ [extracellular space] + L-tyrosine [extracellular space] <-> H+ [cytosol] + L-tyrosine [cytosol]

98. Major Facilitator(MFS) TCDB:2.A.1.14.6 (r2137)
   Chloride [extracellular space] <-> Chloride [cytosol]

99. Copper transport via ABC system (Cuabc), EC 3.6.3.4
   ATP [cytosol] + Cu2+ [extracellular space] + H2O [cytosol] -> ADP [cytosol] + Cu2+ [cytosol] + H+ [cytosol] + phosphate [cytosol]
   Genes: HGSM_RS03165 or HGSM_RS03830 or HGSM_RS07560 or HGSM_RS11810 or HGSM_RS03255

100. Copper export via ATPase (Cut1), EC 3.6.3, 3.6.3.4
   ATP [cytosol] + Cu2+ [cytosol] + H2O [cytosol] -> ADP [cytosol] + Cu2+ [extracellular space] + H+ [cytosol] + phosphate [cytosol]
   Genes: HGSM_RS03255 or HGSM_RS11810 or HGSM_RS07560 or HGSM_RS03830 or HGSM_RS03165

101. L-lysine reversible transport via proton symport (LYSt2r)
   H+ [extracellular space] + L-lysine [extracellular space] <-> H+ [cytosol] + L-lysine [cytosol]
   Genes: HGSM_RS03395

102. L-lysine transport out via proton antiport (cytoplasm to extracellular) (LYSt3)
   H+ [extracellular space] + L-lysine [cytosol] -> H+ [cytosol] + L-lysine [extracellular space]
   Genes: HGSM_RS02520

103. magnesium transport via ABC system (MG2abc), EC 3.6.3.2
   ATP [cytosol] + H2O [cytosol] + magnesium [extracellular space] -> ADP [cytosol] + H+ [cytosol] + magnesium [cytosol] + phosphate [cytosol]

104. magnesium transport in/out via permease (no H+) (MGt5)
   magnesium [cytosol] <-> magnesium [extracellular space]
   Genes: HGSM_RS09140

105. D-ribose transport out via ABC system (RIBABCte)
   ATP [cytosol] + H2O [cytosol] + D-ribose [cytosol] -> ADP [cytosol] + H+ [cytosol] + phosphate [cytosol] + D-ribose [extracellular space]
   Genes: (HGSM_RS04430 or HGSM_RS03570) and unknown genes and (HGSM_RS03995 or HGSM_RS03575 or HGSM_RS04425)

106. D-ribose transport via ABC system (RIBabc), EC 3.6.3.17
   ATP [cytosol] + H2O [cytosol] + D-ribose [extracellular space] -> ADP [cytosol] + H+ [cytosol] + phosphate [cytosol] + D-ribose [cytosol]
   Genes: (HGSM_RS04430 or HGSM_RS03570) and unknown genes and (HGSM_RS03995 or HGSM_RS04425 or HGSM_RS03575)